Pathway: Amino sugar and nucleotide sugar metabolism - Microvirga thermotolerans
KEGG pathway mico00520
Organism: Microvirga thermotolerans (Prokaryotes > Bacteria > Alphaproteobacteria > Microvirga)
The steps and any description are KEGG's general ones. This genome's genes are matched to them by orthology.
Class: Metabolism > Glycan biosynthesis and metabolism

UDP-MurNAc biosynthesis, Fru-6P => UDP-MurNAc (module M00995, complete in this genome):
1) D-Fructose 6-phosphate => D-Glucosamine 6-phosphate. L-Glutamine + D-Fructose 6-phosphate <=> L-Glutamate + D-Glucosamine 6-phosphate (R00768, EC 2.6.1.16). Catalysed by glutamine---fructose-6-phosphate transaminase (isomerizing): GDR74_16855, glmS (GDR74_09740).
2) D-Glucosamine 6-phosphate <=> alpha-D-Glucosamine 1-phosphate. alpha-D-Glucosamine 1-phosphate <=> D-Glucosamine 6-phosphate (R02060, EC 5.4.2.10). Catalysed by phosphoglucosamine mutase: GDR74_04185.
3) alpha-D-Glucosamine 1-phosphate => N-Acetyl-alpha-D-glucosamine 1-phosphate. Acetyl-CoA + alpha-D-Glucosamine 1-phosphate <=> CoA + N-Acetyl-alpha-D-glucosamine 1-phosphate (R05332, EC 2.3.1.157). Catalysed by bifunctional UDP-N-acetylglucosamine pyrophosphorylase / glucosamine-1-phosphate N-acetyltransferase: glmU (GDR74_09745).
4) N-Acetyl-alpha-D-glucosamine 1-phosphate => UDP-N-acetyl-alpha-D-glucosamine. UTP + N-Acetyl-alpha-D-glucosamine 1-phosphate <=> Diphosphate + UDP-N-acetyl-alpha-D-glucosamine (R00416, EC 2.7.7.23). Catalysed by bifunctional UDP-N-acetylglucosamine pyrophosphorylase / glucosamine-1-phosphate N-acetyltransferase: glmU.
5) UDP-N-acetyl-alpha-D-glucosamine => UDP-N-acetyl-3-(1-carboxyvinyl)-D-glucosamine. Phosphoenolpyruvate + UDP-N-acetyl-alpha-D-glucosamine <=> UDP-N-acetyl-3-(1-carboxyvinyl)-D-glucosamine + Orthophosphate (R00660, EC 2.5.1.7). Catalysed by UDP-N-acetylglucosamine 1-carboxyvinyltransferase: murA (GDR74_05075).
6) UDP-N-acetyl-3-(1-carboxyvinyl)-D-glucosamine => UDP-N-acetylmuramate. UDP-N-acetylmuramate + NAD+ <=> UDP-N-acetyl-3-(1-carboxyvinyl)-D-glucosamine + NADH + H+ (R03191, EC 1.3.1.98). Catalysed by UDP-N-acetylmuramate dehydrogenase: murB (GDR74_13350). Alternatively: UDP-N-acetylmuramate + NADP+ <=> UDP-N-acetyl-3-(1-carboxyvinyl)-D-glucosamine + NADPH + H+ (R03192, EC 1.3.1.98). Catalysed by UDP-N-acetylmuramate dehydrogenase: murB.

UDP-Glc biosynthesis, Glc => UDP-Glc (module M00549, complete in this genome):
1) alpha-D-Glucose => alpha-D-Glucose 6-phosphate. ATP + alpha-D-Glucose <=> ADP + alpha-D-Glucose 6-phosphate (R01786, EC 2.7.1.2). Catalysed by glucokinase: GDR74_15675, GDR74_16930.
2) alpha-D-Glucose 6-phosphate <=> D-Glucose 1-phosphate. D-Glucose 1-phosphate <=> alpha-D-Glucose 6-phosphate (R00959, EC 5.4.2.2). Catalysed by phosphoglucomutase: GDR74_11210.
3) D-Glucose 1-phosphate <=> UDP-glucose. UTP + D-Glucose 1-phosphate <=> Diphosphate + UDP-glucose (R00289, EC 2.7.7.9). Catalysed by UTP--glucose-1-phosphate uridylyltransferase: GDR74_03785.

UDP-GlcA/GalA biosynthesis, UDP-Glc => UDP-GlcA => UDP-GalA (module M00999, complete in this genome):
1) UDP-glucose => UDP-glucuronate. UDP-glucose + H2O + 2 NAD+ <=> UDP-glucuronate + 2 NADH + 2 H+ (R00286, EC 1.1.1.22). Catalysed by UDPglucose 6-dehydrogenase: GDR74_16195, GDR74_06815.
2) UDP-glucuronate <=> UDP-D-galacturonate (R01385, EC 5.1.3.6). Catalysed by UDP-glucuronate 4-epimerase: GDR74_00925.

UDP-Galf biosynthesis, UDP-Glc => UDP-Galf (module M01004, complete in this genome):
1) UDP-glucose <=> UDP-alpha-D-galactose (R00291, EC 5.1.3.2). Catalysed by UDP-glucose 4-epimerase: galE (GDR74_13710), GDR74_06640, GDR74_06645.
2) UDP-alpha-D-galactose <=> UDP-alpha-D-galactofuranose (R00505, EC 5.4.99.9). Catalysed by UDP-galactopyranose mutase: glf (GDR74_17400).

UDP-MurNAc biosynthesis, anhMurNAc => UDP-MurNAc (module M00996, partly present):
1) 1,6-Anhydro-N-acetyl-beta-muramate => N-Acetylmuramic acid 6-phosphate. ATP + 1,6-Anhydro-N-acetyl-beta-muramate + H2O <=> ADP + N-Acetylmuramic acid 6-phosphate (R12755, EC 2.7.1.170). Catalysed by anhydro-N-acetylmuramic acid kinase: GDR74_16890.
2) N-Acetylmuramic acid 6-phosphate => N-Acetylmuramate. Reaction R11785. No gene is listed for this step.
3) N-Acetylmuramate => N-Acetylmuramic acid alpha-1-phosphate. N-Acetylmuramate + ATP <=> N-Acetylmuramic acid alpha-1-phosphate + ADP (R11024, EC 2.7.1.221). Catalysed by N-acetylmuramate 1-kinase: tsaE (GDR74_17875).
4) N-Acetylmuramic acid alpha-1-phosphate => UDP-N-acetylmuramate. N-Acetylmuramic acid alpha-1-phosphate + UTP <=> UDP-N-acetylmuramate + Diphosphate (R11025, EC 2.7.7.99). Catalysed by N-acetyl-alpha-D-muramate 1-phosphate uridylyltransferase: GDR74_17880.

GDP-Man biosynthesis, Fru-6P => GDP-Man (module M01000, partly present):
1) D-Fructose 6-phosphate <=> D-Mannose 6-phosphate. D-Mannose 6-phosphate <=> D-Fructose 6-phosphate (R00772, EC 5.3.1.8). Catalysed by mannose-1-phosphate guanylyltransferase / mannose-6-phosphate isomerase: GDR74_14540.
2) D-Mannose 6-phosphate <=> D-Mannose 1-phosphate. Reaction R01818. No gene is listed for this step.
3) D-Mannose 1-phosphate <=> GDP-mannose. GTP + D-Mannose 1-phosphate <=> Diphosphate + GDP-mannose (R00885, EC 2.7.7.13). Catalysed by mannose-1-phosphate guanylyltransferase / mannose-6-phosphate isomerase: GDR74_14540.

Further reactions:
* UDP-glucuronate => UDP-D-xylose. UDP-glucuronate <=> UDP-D-xylose + CO2 (R01384, EC 4.1.1.35). Catalysed by UDP-glucuronate decarboxylase: GDR74_16130.
* UDP-N-acetyl-alpha-D-glucosamine <=> UDP-N-acetyl-D-mannosamine (R00420, EC 5.1.3.14). Catalysed by UDP-N-acetylglucosamine 2-epimerase (non-hydrolysing): GDR74_17470.
* N-Acetyl-D-mannosamine 6-phosphate <=> N-Acetyl-D-glucosamine 6-phosphate. N-Acetyl-D-glucosamine 6-phosphate <=> N-Acetyl-D-mannosamine 6-phosphate (R02087, EC 5.1.3.9). Catalysed by N-acylglucosamine-6-phosphate 2-epimerase: GDR74_13560.
* N-Acetyl-D-glucosamine 6-phosphate => D-Glucosamine 6-phosphate. N-Acetyl-D-glucosamine 6-phosphate + H2O <=> D-Glucosamine 6-phosphate + Acetate (R02059, EC 3.5.1.25). Catalysed by N-acetylglucosamine-6-phosphate deacetylase: nagA (GDR74_16860).
* N-Acetyl-D-glucosamine => N-Acetyl-alpha-D-glucosamine 1-phosphate. N-Acetyl-D-glucosamine + ATP <=> N-Acetyl-alpha-D-glucosamine 1-phosphate + ADP (R08968, EC 2.7.1.162, 2.7.1.-). Catalysed by N-acetylmuramate 1-kinase: tsaE.
* D-Glucosamine => D-Glucosamine 6-phosphate. ATP + D-Glucosamine <=> ADP + D-Glucosamine 6-phosphate (R01961, EC 2.7.1.8). Catalysed by glucosamine kinase: GDR74_16845.
* Chitobiose => N-Acetyl-D-glucosamine. Chitobiose + H2O <=> 2 N-Acetyl-D-glucosamine (R00022, EC 3.2.1.52). Catalysed by beta-N-acetylhexosaminidase: nagZ (GDR74_08615).
* N-Acetylmuramic acid 6-phosphate <=> N-Acetyl-D-glucosamine 6-phosphate. (R)-Lactate + N-Acetyl-D-glucosamine 6-phosphate <=> N-Acetylmuramic acid 6-phosphate + H2O (R08555, EC 4.2.1.126). Catalysed by N-acetylmuramic acid 6-phosphate etherase: GDR74_16900.
* alpha-D-Glucose 6-phosphate <=> beta-D-Fructose 6-phosphate (R02740, EC 5.3.1.9). Catalysed by glucose-6-phosphate isomerase: GDR74_05515.
* alpha-D-Glucose 6-phosphate <=> D-Fructose 6-phosphate (R13199, EC 5.3.1.9). Catalysed by glucose-6-phosphate isomerase: GDR74_05515.
* UDP-L-arabinose <=> UDP-L-arabinofuranose (R09009, EC 5.4.99.9). Catalysed by UDP-galactopyranose mutase: glf.
* D-Mannose => D-Mannose 6-phosphate. Protein N(pi)-phospho-L-histidine + D-Mannose <=> Protein histidine + D-Mannose 6-phosphate (R02630, EC 2.7.1.191). Catalysed by mannose PTS system EIIA component: GDR74_17855.
* D-Fructose => D-Fructose 6-phosphate. ATP + D-Fructose <=> ADP + D-Fructose 6-phosphate (R00760, EC 2.7.1.4). Catalysed by fructokinase: GDR74_11205.

Other genes on the map:
* wecC (GDR74_17465): UDP-N-acetyl-D-mannosamine dehydrogenase [K02472; EC 1.1.1.336]
* GDR74_08225: nucleotide sugar dehydrogenase [K13015; EC 1.1.1.136]
* GDR74_08235: aminotransferase class I/II-fold pyridoxal phosphate-dependent enzyme [K13017; EC 2.6.1.98]
* GDR74_08230: oxidoreductase [K13018; EC 2.3.1.201]
* GDR74_06705: UDP-N-acetylglucosamine 2-epimerase (non-hydrolyzing) [K13019; EC 5.1.3.23]
* GDR74_16155: SDR family NAD(P)-dependent oxidoreductase [K12454; EC 5.1.3.10]

Modules complete in this genome:
* UDP-Glc biosynthesis, Glc => UDP-Glc (M00549)
* UDP-GlcNAc biosynthesis, prokaryotes, Fru-6P => UDP-GlcNAc (M00909)
* UDP-MurNAc biosynthesis, Fru-6P => UDP-MurNAc (M00995)
* UDP-GlcA/GalA biosynthesis, UDP-Glc => UDP-GlcA => UDP-GalA (M00999)
* UDP-Galf biosynthesis, UDP-Glc => UDP-Galf (M01004)
